ADP-L-glycero-beta-D-manno-heptose biosynthesis in Rhabdobacter roseus

Class: Nucleotide-sugar biosynthesis. Proteins placed by automatic annotation (unreviewed entries).

Sub-pathway: ADP-L-glycero-beta-D-manno-heptose from D-glycero-beta-D-manno-heptose 7-phosphate
Step 4 of 4: ADP-glyceromanno-heptose 6-epimerase (EC 5.1.3.20). Genes: hldD (HNQ92_002084, A0A840TKE5)
  ADP-D-glycero-beta-D-manno-heptose = ADP-L-glycero-beta-D-manno-heptose [RHEA:17577]
